Organism: Xylanimonas cellulosilytica DSM 15894. Proteins placed by automatic annotation (unreviewed entries).

Sub-pathway: succinyl-CoA from 2-oxoglutarate (dehydrogenase route)
Step 1 of 1: dihydrolipoyllysine-residue succinyltransferase (EC 2.3.1.61); oxoglutarate dehydrogenase (succinyl-transferring) (EC 1.2.4.2). Genes: Xcel_2487 (D1BWF7)
  N(6)-[(R)-dihydrolipoyl]-L-lysyl-[protein] + succinyl-CoA = N(6)-[(R)-S(8)-succinyldihydrolipoyl]-L-lysyl-[protein] + CoA [RHEA:15213]
  N(6)-[(R)-lipoyl]-L-lysyl-[protein] + 2-oxoglutarate + H(+) = N(6)-[(R)-S(8)-succinyldihydrolipoyl]-L-lysyl-[protein] + CO2 [RHEA:12188]

Sub-pathway: succinate from succinyl-CoA (ligase route)
Step 1 of 1: succinate--CoA ligase (ADP-forming) (EC 6.2.1.5); succinate--CoA ligase (GDP-forming) (EC 6.2.1.4). Genes: sucC (Xcel_0727, D1BXF6), sucD (Xcel_0728, D1BXF7)
  succinate + ATP + CoA = succinyl-CoA + ADP + phosphate [RHEA:17661]
  GTP + succinate + CoA = succinyl-CoA + GDP + phosphate [RHEA:22120]

Sub-pathway: fumarate from succinate (eukaryal route)
Step 1 of 1: succinate dehydrogenase (EC 1.3.5.1). Genes: Xcel_0988 (D1BYU4)
  a quinone + succinate = fumarate + a quinol [RHEA:40523]

Sub-pathway: (S)-malate from fumarate
Step 1 of 1: fumarate hydratase (EC 4.2.1.2). Genes: fumC (Xcel_0935, D1BYP1)
  (S)-malate = fumarate + H2O [RHEA:12460]

Sub-pathway: oxaloacetate from (S)-malate (quinone route)
Step 1 of 1: malate dehydrogenase (quinone) (EC 1.1.5.4). Genes: mqo (Xcel_2241, D1BV20)
  (S)-malate + a quinone = a quinol + oxaloacetate [RHEA:46012]

Sub-pathway: isocitrate from oxaloacetate
Step 1 of 2: citrate synthase (unknown stereospecificity) (EC 2.3.3.16); citrate (Si)-synthase (EC 2.3.3.1). Genes: Xcel_2480 (D1BWF0), Xcel_0972 (D1BYS8)
  oxaloacetate + acetyl-CoA + H2O = citrate + CoA + H(+) [RHEA:16845]
Step 2 of 2: aconitate hydratase (EC 4.2.1.3). Genes: Xcel_1909 (D1BT86)
  citrate = D-threo-isocitrate [RHEA:10336]

Pathway: tricarboxylic acid cycle (carbohydrate metabolism) in Xylanimonas cellulosilytica DSM 15894.
